Fatty acid metabolism in Setophaga kirtlandii

Class: Lipid metabolism. Proteins placed by automatic annotation (unreviewed entries).

Member: palmitoyl-CoA hydrolase (EC 3.1.2.2). Genes: Acot11 (SETKIR_R06928, A0A7L0QP22)
  hexadecanoyl-CoA + H2O = hexadecanoate + CoA + H(+) [RHEA:16645]
  tetradecanoyl-CoA + H2O = tetradecanoate + CoA + H(+) [RHEA:40119]
  dodecanoyl-CoA + H2O = dodecanoate + CoA + H(+) [RHEA:30135]
  butanoyl-CoA + H2O = butanoate + CoA + H(+) [RHEA:40111]
Other members. Genes: Tmem189 (SETKIR_R00759, A0A7L0R7Y3)
